Organism: Eucalyptus grandis
Source: MapMan bin assignment (PLAZA 5.0)

Pattern-triggered immunity (PTI) network (24):
LOC104415649, LOC104421779, LOC104436578, LOC104420883, LOC104440808, LOC104435173, LOC104420193, LOC104432731, LOC104448911, LOC104435189, LOC104454298, LOC104435150, LOC104426523, LOC104432730, LOC104415089, LOC104425076, LOC104420613, LOC104419928, LOC104419017, LOC104433709, LOC104450799, LOC104435165, LOC104421828, LOC104453460

Effector-triggered immunity (ETI) network (297):
Eucgr.H02098, LOC104414979, Eucgr.E03292, Eucgr.C01356, LOC104423624, Eucgr.E02564, Eucgr.E02612, Eucgr.C00296, Eucgr.E03077, Eucgr.H01742, LOC104426307, Eucgr.E02243, LOC104447001, LOC104444727, LOC104445391, Eucgr.C03327, LOC104439802, Eucgr.L03388, Eucgr.E03092, Eucgr.I02558, Eucgr.D00063, Eucgr.H01449, LOC104457208, LOC104445274, LOC104416832,
Eucgr.E02936, LOC104416678, Eucgr.I01843, Eucgr.E02595, Eucgr.E02587, Eucgr.F03897, LOC104420657, LOC104437994, LOC104416539, LOC104444955, Eucgr.L02872, LOC104438917, LOC104444948, Eucgr.H02184, Eucgr.D02412, Eucgr.E03553, LOC104416809, LOC104414062, Eucgr.E03087, Eucgr.H02092, Eucgr.C02112, Eucgr.H01829, Eucgr.E02576, LOC104446652, Eucgr.H02164,
Eucgr.H02138, Eucgr.E03075, LOC104419965, Eucgr.C01915, Eucgr.I00084, LOC104416834, LOC104416853, LOC104417367, LOC104439696, Eucgr.F01287, LOC104416831, LOC104445104, Eucgr.H02173, LOC104451567, LOC104448347, LOC104442800, LOC104416701, LOC104438854, Eucgr.C03470, Eucgr.L00805, Eucgr.H03741, Eucgr.L02708, Eucgr.J01295, Eucgr.E02141, LOC104419304,
Eucgr.H01736, LOC104416805, LOC104436409, LOC104456963, Eucgr.L01409, LOC104416694, Eucgr.J01324, Eucgr.E02203, Eucgr.H02581, LOC108958026, LOC104457283, LOC104416700, LOC104419298, LOC104446860, Eucgr.H03503, LOC108959579, LOC104446653, LOC104425716, LOC104446699, Eucgr.H01748, LOC104445161, Eucgr.E03094, LOC104444951, Eucgr.F00981, Eucgr.E02293,
LOC104419299, LOC104446464, LOC104437155, Eucgr.D01599, LOC104444785, Eucgr.E02177, Eucgr.C00311, Eucgr.L03036, Eucgr.L03738, LOC104446807, LOC104430420, Eucgr.E01683, Eucgr.E02206, LOC104445165, Eucgr.H01903, Eucgr.E02234, LOC104419294, LOC104426306, LOC104450593, LOC104444766, Eucgr.B01839, Eucgr.L02779, Eucgr.E02239, LOC108959853, Eucgr.H02180,
Eucgr.H01796, Eucgr.B02581, Eucgr.H01707, LOC104420455, Eucgr.H00360, Eucgr.E03289, LOC104416797, Eucgr.J00352, LOC104444717, Eucgr.H01841, LOC104446676, Eucgr.H01824, Eucgr.C00467, LOC104436857, LOC104441110, LOC104449354, LOC104457321, LOC104416776, Eucgr.H01705, Eucgr.J01337, LOC108959541, Eucgr.L01910, LOC120288271, Eucgr.H03529, Eucgr.L01911,
Eucgr.L00391, LOC104438356, Eucgr.H02187, LOC104437130, LOC104416731, LOC108956299, LOC104446442, Eucgr.E01998, LOC104446473, LOC104445160, LOC104431867, Eucgr.C01430, LOC104429246, Eucgr.E01866, LOC104446680, Eucgr.E03277, Eucgr.E02532, Eucgr.E02219, Eucgr.L01050, Eucgr.H03761, Eucgr.H01726, Eucgr.D02396, Eucgr.H03723, Eucgr.E02199, Eucgr.H02176,
Eucgr.L00809, LOC108956895, Eucgr.H03809, LOC104451568, Eucgr.H00839, LOC104433581, Eucgr.C02111, Eucgr.H01711, LOC104453272, Eucgr.L03438, Eucgr.H03750, LOC104444713, LOC104423623, LOC104416680, Eucgr.H01834, LOC104419295, LOC104417461, Eucgr.E02543, Eucgr.F04311, Eucgr.L02207, LOC104421591, LOC104416829, LOC104457347, Eucgr.E02191, Eucgr.E02228,
LOC104433083, LOC104445320, Eucgr.E02571, Eucgr.J00354, LOC104441450, LOC104441444, Eucgr.H03815, Eucgr.C02634, LOC104416348, Eucgr.H02058, Eucgr.H02155, Eucgr.B01756, LOC104417494, Eucgr.E03085, LOC104419829, LOC104449494, LOC104438104, LOC104429465, Eucgr.E02138, LOC104439807, Eucgr.C01830, LOC104444961, Eucgr.E02148, Eucgr.H01813, Eucgr.E03291,
Eucgr.I00981, Eucgr.H01817, LOC104426309, Eucgr.E02301, Eucgr.E03288, Eucgr.H03699, LOC104426305, LOC104457281, LOC104433582, LOC108954529, LOC104447360, LOC104428498, Eucgr.H03826, Eucgr.E03285, Eucgr.E02536, Eucgr.I00026, LOC104430599, Eucgr.E03097, Eucgr.E02604, Eucgr.H03735, Eucgr.H02169, Eucgr.C02624, LOC104448564, Eucgr.E02183, Eucgr.L03709,
Eucgr.H01800, LOC108956932, LOC104435126, LOC104424471, LOC104446681, Eucgr.H01728, Eucgr.E02169, LOC104451540, LOC104446707, LOC104416855, LOC108954769, LOC104414969, Eucgr.I00029, LOC104446445, Eucgr.H02067, LOC104451546, LOC104444565, Eucgr.E02176, Eucgr.D02660, LOC104444918, LOC104438100, LOC104418610, Eucgr.H03745, Eucgr.C00038, LOC104451927,
Eucgr.L01909, LOC104416822, LOC104439298, LOC104446453, Eucgr.H02074, Eucgr.E02103, LOC104437572, Eucgr.E03280, Eucgr.E01861, LOC104447198, Eucgr.C01920, LOC104416683, Eucgr.J01323, LOC108956719, Eucgr.C02108, Eucgr.H01444, Eucgr.E01994, Eucgr.L01349, LOC104416532, LOC104416859, LOC104426311, LOC104456528

Defense mechanisms (75):
Eucgr.A00448, Eucgr.A02426, Eucgr.A02430, Eucgr.A02432, Eucgr.B01678, Eucgr.B02619, Eucgr.C00025, Eucgr.C02228, Eucgr.C02229, Eucgr.C02231, Eucgr.C02232, Eucgr.E01956, Eucgr.E02337, Eucgr.E02343, Eucgr.E02625, Eucgr.E02965, Eucgr.E02971, Eucgr.E02975, Eucgr.E03166, Eucgr.E03471, Eucgr.E03482, Eucgr.E03487, Eucgr.E03489, Eucgr.E04002, Eucgr.F03380,
Eucgr.G03218, Eucgr.H05052, Eucgr.L00616, Eucgr.L01934, Eucgr.L01935, Eucgr.L02022, Eucgr.L02421, Eucgr.L03719, LOC104414504, LOC104417606, LOC104418333, LOC104421771, LOC104425509, LOC104425510, LOC104426295, LOC104426344, LOC104426982, LOC104430862, LOC104432979, LOC104434125, LOC104434413, LOC104435977, LOC104436466, LOC104438003, LOC104438079,
LOC104438385, LOC104438386, LOC104438387, LOC104438419, LOC104438698, LOC104438991, LOC104438994, LOC104444073, LOC104444112, LOC104444629, LOC104445199, LOC104445366, LOC104445381, LOC104445695, LOC104446722, LOC104446843, LOC104447313, LOC104447329, LOC104452820, LOC104453810, LOC104454529, LOC104456846, LOC104457291, LOC108954411, LOC120291831

MapMan bin: External stimuli response > pathogen
Identifier: 26.9
Parent bin: External stimuli response
Child terms with annotated genes: External stimuli response > pathogen > pattern-triggered immunity (PTI) network (24); External stimuli response > pathogen > effector-triggered immunity (ETI) network (297); External stimuli response > pathogen > defense mechanisms (75)
